Myo-inositol degradation into D-glucuronate in Trifolium subterraneum

Class: Polyol metabolism. Proteins placed by automatic annotation (unreviewed entries).

Sub-pathway: D-glucuronate from myo-inositol
Step 1 of 1: inositol oxygenase (EC 1.13.99.1). Genes: TSUD_351480 (A0A2Z6NC33)
  myo-inositol + O2 = D-glucuronate + H2O + H(+) [RHEA:23696]
